Dgka
Organism: Rattus norvegicus (translated from human by orthology)
Modification: phosphorylation
Evidence: text mining, prediction, high-throughput screens or automatic expansion of pathway diagrams; not curated as such by hand; the effect may be indirect

Proteins and sites reported downstream:
- Ptk2: Tyr397 [REACH; PMID 33532186, 35131384]
- Src: Tyr419 [REACH, Sparser; PMID 35131384]